Selenocysteinyl-tRNA(Sec) biosynthesis in Granulicatella balaenopterae

Class: Aminoacyl-tRNA biosynthesis. Proteins placed by automatic annotation (unreviewed entries).

Sub-pathway: L-seryl-tRNA(Sec) from L-serine and tRNA(Sec)
Step 1 of 1: serine--tRNA ligase (EC 6.1.1.11). Genes: serS (SAMN05421767_12522, A0A1H9MAF4)
  tRNA(Ser) + L-serine + ATP = L-seryl-tRNA(Ser) + AMP + diphosphate + H(+) [RHEA:12292]
  tRNA(Sec) + L-serine + ATP = L-seryl-tRNA(Sec) + AMP + diphosphate + H(+) [RHEA:42580]
